EMBL GEMs Cellulophaga baltica 18: Lysine biosynthesis
Organism: Cellulophaga baltica 18
4 reactions and 3 genes.
The model file names no subsystems; reactions are grouped by the subsystem or pathway that their identifiers have in BiGG, VMH, KEGG or MetaCyc, so a group may be only a fragment of its pathway.

reaction | equation | compartment | EC | gene rule | PMID
DHDPRx_r: Dihydrodipicolinate reductase (NADH) reversible | 2,3-Dihydrodipicolinate + H+ + NADH ⇌ NAD+ + 2,3,4,5-Tetrahydrodipicolinate | cytosol | 1.3.1.26 | dapB [WP_029445909_1] | -
THPAT: L-2,3,4,5-tetrahydrodipicolinate N2-acetyltransferase | Acetyl-CoA + H2O + 2,3,4,5-Tetrahydrodipicolinate → CoA + N-Acetyl-L-2-amino-6-oxopimelate | cytosol | 2.3.1.89 | M666_RS12240 [WP_029446073_1] | -
ADAPAT: E N-acetyl-L,L-diaminopimelate aminotransferase | L-Glutamate + N-Acetyl-L-2-amino-6-oxopimelate ⇌ 2-Oxoglutarate + N6-Acetyl-LL-2,6-diaminoheptanedioate | cytosol | 2.6.1.- | M666_RS10890 [WP_029445876_1] | -
DAPDA: N-acetyl-L,L-diaminopimelate deacetylase | H2O + N6-Acetyl-LL-2,6-diaminoheptanedioate ⇌ LL-2,6-Diaminoheptanedioate + Acetate | cytosol | 3.5.1.47 | - | -

Genes: M666_RS10890, dapB, M666_RS12240